FMN biosynthesis in Chitinibacter bivalviorum

Class: Cofactor biosynthesis. Proteins placed by automatic annotation (unreviewed entries).

Sub-pathway: FMN from riboflavin (ATP route)
Step 1 of 1: riboflavin kinase (EC 2.7.1.26); FAD synthase (EC 2.7.7.2). Genes: HQ393_04315 (A0A7H9BH53)
  riboflavin + ATP = FMN + ADP + H(+) [RHEA:14357]
  FMN + ATP + H(+) = FAD + diphosphate [RHEA:17237]
